UDP-N-acetyl-alpha-D-glucosamine biosynthesis in Comamonas terrigena

Class: Nucleotide-sugar biosynthesis. Proteins placed by automatic annotation (unreviewed entries).

Sub-pathway: UDP-N-acetyl-alpha-D-glucosamine from N-acetyl-alpha-D-glucosamine 1-phosphate
Step 1 of 1: UDP-N-acetylglucosamine diphosphorylase (EC 2.7.7.23); glucosamine-1-phosphate N-acetyltransferase (EC 2.3.1.157). Genes: glmU (CRM82_05565, A0A2A7US92)
  N-acetyl-alpha-D-glucosamine 1-phosphate + UTP + H(+) = UDP-N-acetyl-alpha-D-glucosamine + diphosphate [RHEA:13509]
  alpha-D-glucosamine 1-phosphate + acetyl-CoA = N-acetyl-alpha-D-glucosamine 1-phosphate + CoA + H(+) [RHEA:13725]
